Receptor: UNC5D
Organism: Equus caballus

Ligands in cell-cell communication lists:
1. FLRT1: listed by ConnectomeDB2025; inferred from the human pair; PMID 26633812
2. FLRT2: listed by ConnectomeDB2025; inferred from the human pair; PMID 21673655, 26633812
3. FLRT3: listed by ConnectomeDB2025; inferred from the human pair; PMID 21673655, 26633812
4. NTN1: listed by ConnectomeDB2025; inferred from the human pair; PMID 21673655